External stimuli response > light > red/far red light > substrate adaptor of phytochrome signalling SCF ubiquitin ligase (AFR)
Triticum aestivum, MapMan bin assignment (PLAZA 5.0)

Identifier: 26.1.1.5
Parent bin: External stimuli response > light > red/far red light

Genes assigned to this bin (5):
LOC123165949, LOC123149378, LOC123054834, TraesCS5A03G1271100, LOC123190677
